Organism: Physcomitrium patens
Source: MapMan bin assignment (PLAZA 5.0)

Photophosphorylation (330):
LOC112272670, LOC112272708, LOC112272722, LOC112272814, LOC112273040, LOC112273214, LOC112273259, LOC112273321, LOC112273375, LOC112273390, LOC112273439, LOC112273511, LOC112273588, LOC112273657, LOC112273668, LOC112273921, LOC112274119, LOC112274124, LOC112274247, LOC112274399, LOC112274486, LOC112274532, LOC112274542, LOC112274642, LOC112274693,
LOC112274966, LOC112275107, LOC112275205, LOC112275231, LOC112275382, LOC112275487, LOC112275813, LOC112275884, LOC112275967, LOC112276039, LOC112276194, LOC112276417, LOC112276432, LOC112276467, LOC112276635, LOC112276657, LOC112276672, LOC112276691, LOC112276759, LOC112276765, LOC112276988, LOC112277020, LOC112277048, LOC112277268, LOC112277312,
LOC112277313, LOC112277399, LOC112277583, LOC112277596, LOC112277879, LOC112277882, LOC112277985, LOC112278003, LOC112278023, LOC112278047, LOC112278080, LOC112278109, LOC112278312, LOC112278348, LOC112278430, LOC112278439, LOC112278450, LOC112278451, LOC112278463, LOC112278476, LOC112278485, LOC112278499, LOC112278527, LOC112278543, LOC112278723,
LOC112278726, LOC112278781, LOC112278943, LOC112278946, LOC112279078, LOC112279682, LOC112279704, LOC112279714, LOC112279875, LOC112279941, LOC112279974, LOC112280002, LOC112280092, LOC112280120, LOC112280121, LOC112280125, LOC112280269, LOC112280608, LOC112280626, LOC112280697, LOC112280858, LOC112281033, LOC112281044, LOC112281126, LOC112281193,
LOC112281398, LOC112281514, LOC112281516, LOC112281645, LOC112281732, LOC112281740, LOC112281755, LOC112281808, LOC112282100, LOC112282532, LOC112282547, LOC112282660, LOC112282677, LOC112282701, LOC112282702, LOC112282855, LOC112282925, LOC112282949, LOC112282976, LOC112283070, LOC112283093, LOC112283232, LOC112283329, LOC112283451, LOC112283476,
LOC112283596, LOC112283630, LOC112283685, LOC112283863, LOC112283998, LOC112284006, LOC112284025, LOC112284044, LOC112284129, LOC112284261, LOC112284665, LOC112284805, LOC112284824, LOC112284869, LOC112285328, LOC112285341, LOC112285755, LOC112285917, LOC112285928, LOC112285968, LOC112286006, LOC112286070, LOC112286277, LOC112286327, LOC112286377,
LOC112286444, LOC112286609, LOC112286674, LOC112286755, LOC112286823, LOC112286944, LOC112286976, LOC112287365, LOC112287583, LOC112287636, LOC112287651, LOC112287759, LOC112287837, LOC112287841, LOC112287915, LOC112288064, LOC112288074, LOC112288096, LOC112288140, LOC112288166, LOC112288200, LOC112288216, LOC112288221, LOC112288228, LOC112288268,
LOC112288317, LOC112288498, LOC112288519, LOC112288524, LOC112288525, LOC112288622, LOC112288879, LOC112289081, LOC112289131, LOC112289219, LOC112289307, LOC112289309, LOC112289573, LOC112289611, LOC112289824, LOC112289867, LOC112289979, LOC112290072, LOC112290159, LOC112290430, LOC112290485, LOC112290531, LOC112290539, LOC112290542, LOC112290635,
LOC112290678, LOC112290762, LOC112290776, LOC112290888, LOC112291319, LOC112291487, LOC112291490, LOC112291867, LOC112291927, LOC112291947, LOC112292015, LOC112292240, LOC112292255, LOC112292579, LOC112292580, LOC112292637, LOC112292701, LOC112292747, LOC112292775, LOC112292874, LOC112292909, LOC112292938, LOC112293007, LOC112293045, LOC112293128,
LOC112293181, LOC112293225, LOC112293392, LOC112293396, LOC112293463, LOC112293477, LOC112293479, LOC112293635, LOC112293683, LOC112293728, LOC112293897, LOC112293917, LOC112293962, LOC112294492, LOC112294802, LOC112294883, LOC112295042, LOC112295338, LOC112295343, LOC112295347, LOC112295382, LOC112295383, LOC112295478, LOC112295721, LOC112295959,
LOC112295984, LOC112296073, pbf1, PETF, petN, Pp3c10_12660, Pp3c10_25360, Pp3c10_25371, Pp3c10_25410, Pp3c10_25415, Pp3c10_3020, Pp3c11_14700, Pp3c12_19450, Pp3c12_25430, Pp3c12_25460, Pp3c13_10520, Pp3c14_1480, Pp3c14_1501, Pp3c15_7930, Pp3c16_11170, Pp3c16_11171, Pp3c16_15270, Pp3c16_16040, Pp3c16_4900, Pp3c16_5010,
Pp3c16_5060, Pp3c17_14680, Pp3c17_14681, Pp3c1_20680, Pp3c1_8300, Pp3c21_14540, Pp3c21_5670, Pp3c21_5700, Pp3c22_13930, Pp3c22_16160, Pp3c22_16330, Pp3c22_8010, Pp3c23_14660, Pp3c23_14665, Pp3c23_8530, Pp3c23_8550, Pp3c25_5270, Pp3c26_12230, Pp3c26_12240, Pp3c2_11230, Pp3c2_36190, Pp3c2_36220, Pp3c2_36380, Pp3c2_36480, Pp3c2_36500,
Pp3c2_36570, Pp3c3_19870, Pp3c3_22119, Pp3c3_22140, Pp3c3_35180, Pp3c3_8090, Pp3c3_8110, Pp3c3_8130, Pp3c3_8150, Pp3c4_10300, Pp3c4_13840, Pp3c4_28410, Pp3c4_29150, Pp3c4_29270, Pp3c4_5680, Pp3c4_5690, Pp3c5_17290, Pp3c5_19450, Pp3c5_19453, Pp3c5_23310, Pp3c5_7110, Pp3c5_7150, Pp3c5_7180, Pp3c6_20300, Pp3c7_870,
Pp3c8_1940, Pp3c8_23290, Pp3s104_40, PpLhcb1, psbH

Calvin cycle (91):
- LOC112289708 (ribulose bisphosphate carboxylase small subunit, chloroplastic)
- LOC112278348 (ruBisCO large subunit-binding protein subunit beta, chloroplastic)
- LOC112294166 (10 kDa chaperonin 1, chloroplastic)
- LOC112284651 (glyceraldehyde-3-phosphate dehydrogenase A, chloroplastic)
- Pp3c10_2693
- LOC112277020 (ruBisCO large subunit-binding protein subunit alpha)
- Pp3c18_18400
- LOC112287335 (uncharacterized LOC112287335)
- LOC112294853 (malate dehydrogenase [NADP] 1, chloroplastic)
- LOC112284004 (sedoheptulose-1,7-bisphosphatase, chloroplastic)
- LOC112272763 (ribulose bisphosphate carboxylase small subunit, chloroplastic)
- LOC112287251 (transketolase, chloroplastic)
- LOC112289458 (ribulose bisphosphate carboxylase small subunit, chloroplastic)
- LOC112285968 (ruBisCO large subunit-binding protein subunit alpha)
- LOC112274733 (20 kDa chaperonin, chloroplastic)
- LOC112290387 (ribulose bisphosphate carboxylase small subunit, chloroplastic)
- LOC112289961 (ribulose bisphosphate carboxylase small subunit, chloroplastic)
- LOC112277311 (chaperonin-like RBCX protein 1, chloroplastic)
- LOC112286996 (ribulose bisphosphate carboxylase/oxygenase activase 2, chloroplastic)
- LOC112278796 (malate dehydrogenase [NADP] 1, chloroplastic)
- LOC112286028 (glyceraldehyde-3-phosphate dehydrogenase A, chloroplastic)
- LOC112274662 (ribulose bisphosphate carboxylase/oxygenase activase 2, chloroplastic)
- LOC112280706 (ribulose bisphosphate carboxylase small subunit, chloroplastic)
- LOC112293617 (putative pterin-4-alpha-carbinolamine dehydratase, chloroplastic)
- LOC112274645 (ribulose bisphosphate carboxylase small subunit, chloroplastic)
- Pp3c19_4270
- LOC112279073 (fructose-bisphosphate aldolase 1, chloroplastic)
- LOC112287117 (chaperonin-like RbcX protein 2, chloroplastic)
- LOC112284729 (glyceraldehyde-3-phosphate dehydrogenase A, chloroplastic)
- LOC112288984 (triosephosphate isomerase, chloroplastic)
- LOC112283121 (triosephosphate isomerase, cytosolic)
- LOC112296016 (ribulose bisphosphate carboxylase small subunit, chloroplastic)
- LOC112282587 (sedoheptulose-1,7-bisphosphatase, chloroplastic)
- LOC112293281 (triosephosphate isomerase, chloroplastic)
- LOC112284833 (ribulose-phosphate 3-epimerase, chloroplastic)
- LOC112279922 (fructose-bisphosphate aldolase-lysine N-methyltransferase, chloroplastic)
- LOC112296165 (ribulose bisphosphate carboxylase small subunit, chloroplastic)
- LOC112291394 (malate dehydrogenase [NADP] 1, chloroplastic)
- LOC112292188 (ribulose bisphosphate carboxylase/oxygenase activase, chloroplastic)
- LOC112283596 (ruBisCO large subunit-binding protein subunit beta, chloroplastic)
- LOC112275362 (ribulose bisphosphate carboxylase small subunit, chloroplastic)
- LOC112281127 (ribulose bisphosphate carboxylase small subunit, chloroplastic)
- Pp3c10_3140
- LOC112278222 (triosephosphate isomerase, chloroplastic)
- LOC112293113 (uncharacterized LOC112293113)
- LOC112295232 (uncharacterized LOC112295232)
- LOC112295397 (phosphoribulokinase, chloroplastic)
- RBCS
- LOC112285063 (pentatricopeptide repeat-containing protein MRL1, chloroplastic)
- LOC112275359 (uncharacterized LOC112275359)
- LOC112295939 (phosphoribulokinase, chloroplastic)
- LOC112272655 (fructose-1,6-bisphosphatase, chloroplastic)
- LOC112290569 (ribulose bisphosphate carboxylase/oxygenase activase, chloroplastic)
- LOC112274710 (20 kDa chaperonin, chloroplastic)
- LOC112289737 (uncharacterized LOC112289737)
- LOC112289392 (ribulose bisphosphate carboxylase small subunit, chloroplastic)
- LOC112286590 (ribulose bisphosphate carboxylase/oxygenase activase, chloroplastic)
- LOC112278729 (glyceraldehyde-3-phosphate dehydrogenase A, chloroplastic)
- LOC112285065 (fructose-1,6-bisphosphatase, chloroplastic)
- LOC141044519 (ribulose bisphosphate carboxylase small subunit, chloroplastic-like)
- PprbcS1
- LOC112280678 (ribulose bisphosphate carboxylase small subunit, chloroplastic)
- LOC112287496 (transketolase, chloroplastic)
- LOC112283698 (10 kDa chaperonin 1, chloroplastic)
- LOC112274252 (fructose-bisphosphate aldolase 1, chloroplastic)
- LOC112282999 (putative ribose-5-phosphate isomerase 3, chloroplastic)
- LOC112277504 (putative 2-carboxy-D-arabinitol-1-phosphatase)
- LOC112295357 (rubisco accumulation factor 1.1, chloroplastic)
- LOC112293051 (putative ribose-5-phosphate isomerase 3, chloroplastic)
- LOC112290021 (chaperonin-like RbcX protein 2, chloroplastic)
- LOC112272809 (20 kDa chaperonin, chloroplastic)
- LOC112284909 (ribulose-phosphate 3-epimerase, chloroplastic)
- Pp3c19_4220
- LOC112286925 (transketolase, chloroplastic)
- LOC112288602 (glyceraldehyde-3-phosphate dehydrogenase A, chloroplastic)
- Pp3c3_20110
- LOC112295959 (ruBisCO large subunit-binding protein subunit alpha)
- LOC112293635 (ruBisCO large subunit-binding protein subunit beta, chloroplastic)
- LOC112277549 (glyceraldehyde-3-phosphate dehydrogenase A, chloroplastic)
- LOC112274401 (phosphoribulokinase, chloroplastic)
- LOC112281851 (ribulose bisphosphate carboxylase small subunit, chloroplastic)
- Pp3c1_9830
- LOC112282252 (transketolase, chloroplastic)
- Pp3c16_12810
- Pp3c1_29630
- LOC112280122 (ribulose bisphosphate carboxylase small subunit, chloroplastic)
- Pp3c1_29650
- Pp3c3_33290
- LOC112289395 (ribulose bisphosphate carboxylase small subunit, chloroplastic)
- Pp3c3_20140
- LOC112288549 (ribulose-5-phosphate-3-epimerase, chloroplastic)

Photorespiration (37):
LOC112272755, LOC112272785, LOC112274328, LOC112275230, LOC112277304, LOC112278523, LOC112280559, LOC112281252, LOC112281262, LOC112281392, LOC112281699, LOC112281737, LOC112282312, LOC112285444, LOC112288579, LOC112289169, LOC112289599, LOC112290627, LOC112290862, LOC112290921, LOC112290966, LOC112292574, LOC112293257, LOC112293875, LOC112293888,
LOC112294508, LOC112294925, LOC112295015, LOC112295317, LOC112295507, LOC112295958, LOC112296042, Pp3c10_5790, Pp3c13_1080, Pp3c13_1100, Pp3c2_2710, Pp3s30_940

CAM/C4 (8):
LOC112286857, LOC112283440, LOC112289779, LOC112293719, Pp3c1_19290, LOC112292080, LOC112273839, LOC112282764

Carbon dioxide-bicarbonate interconversion (19):
- calp
- LOC112273205 (beta carbonic anhydrase 3)
- LOC112276392 (carbonic anhydrase 2)
- LOC112284412 (dioscorin DB3S)
- LOC112284757 (carbonic anhydrase 2)
- LOC112286940 (carbonic anhydrase 2)
- LOC112293188 (carbonic anhydrase 2)
- LOC112295484 (uncharacterized LOC112295484)
- LOC112296080 (carbonic anhydrase 2)
- Pp3c20_17520
- Pp3c26_6961
- Pp3c3_25570
- Pp3c7_9400
- Pp3c7_9420
- Pp3c7_9490
- Pp3c7_9500
- Pp3c7_9520
- Pp3c7_9610
- Pp3c7_9630

MapMan bin: Photosynthesis
Identifier: 1
Child terms with annotated genes: Photosynthesis > photophosphorylation (330); Photosynthesis > calvin cycle (91); Photosynthesis > photorespiration (37); Photosynthesis > CAM/C4 photosynthesis (8); Photosynthesis > carbon dioxide-bicarbonate interconversion (19)
